Organism: Nonomuraea endophytica. Proteins placed by automatic annotation (unreviewed entries).

Sub-pathway: phosphatidylethanolamine from CDP-diacylglycerol
Step 2 of 2: phosphatidylserine decarboxylase (EC 4.1.1.65). Genes: psd (HNR40_009781, A0A7W8ADH2)
  a 1,2-diacyl-sn-glycero-3-phospho-L-serine + H(+) = a 1,2-diacyl-sn-glycero-3-phosphoethanolamine + CO2 [RHEA:20828]

Pathway: phosphatidylethanolamine biosynthesis (phospholipid metabolism) in Nonomuraea endophytica.
